Organism: Mucilaginibacter pallidiroseus. Proteins placed by automatic annotation (unreviewed entries).

Sub-pathway: protoheme from protoporphyrin-IX
Step 1 of 1: protoporphyrin ferrochelatase (EC 4.98.1.1); coproporphyrin ferrochelatase (EC 4.99.1.9). Genes: hemH (FPZ43_15085, A0A563U5A2)
  heme b + 2 H(+) = protoporphyrin IX + Fe(2+) [RHEA:22584]
  Fe-coproporphyrin III + 2 H(+) = coproporphyrin III + Fe(2+) [RHEA:49572]

Pathway: protoheme biosynthesis (porphyrin-containing compound metabolism) in Mucilaginibacter pallidiroseus.
